Hypericibacter-adhaerens (paromita98/RECONSTRUCTION-OF-GENOME-SCALE-METABOLIC-MODEL): polyphosphate metabolism
Organism: Hypericibacter adhaerens
3 reactions and 1 gene.

reaction | equation | compartment | EC | gene rule | PMID
rxn00104_c0: polyphosphate kinase | PPi + ATP <-> ADP + Triphosphate | cytosol | 2.7.4.1 | NZ_CP042582_1_3472182_3470110 | -
rxn02449_c0: Guanosine 3'-diphosphate 5'-triphosphate 5'-phosphohydrolase | H2O + Guanosine 5'-triphosphate,3'-diphosphate -> Phosphate + H+ + Guanosine 3',5'-bis(diphosphate) | cytosol | 3.6.1.11 | - | -
rxn09176_c0: polyphosphate kinase | Phosphate + ATP -> PPi + ADP | cytosol | 2.7.4.1 | NZ_CP042582_1_3472182_3470110 | -